Pyrimidine degradation in Oligella urethralis FDAARGOS 329

Genome GCF_002984485.1 (Betaproteobacteria); 7 of 7 orthologous groups present.

- SsuD, Pyrimidine monooxygenase RutA (COG2141; EC 1.14.99.46): CEQ07_RS08560 (WP_048767305.1, 335 aa)
- PncA, Ureidoacrylate amidohydrolase (COG1335; EC 3.5.1.110): CEQ07_RS00395 (WP_105884906.1, 180 aa), CEQ07_RS10890 (WP_036559712.1, 184 aa)
- RidA, Enamine deaminase RidA (COG0251; EC 3.5.99.10): CEQ07_RS05665 (WP_018026090.1, 130 aa), CEQ07_RS10935 (WP_105885833.1, 119 aa)
- NfnB, Malonic semialdehyde reductase (COG0778; EC 1.1.1.298): CEQ07_RS01270 (WP_105884968.1, 232 aa), CEQ07_RS07530 (WP_105885510.1, 197 aa)
- YdfG, 3-hydroxy acid dehydrogenase (COG4221; 1.1.1.298;EC 1.1.1.381): CEQ07_RS10215 (WP_105885775.1, 251 aa)
- RutF, NADH-flavin reductase (COG1853; EC 1.5.1.42): CEQ07_RS02960 (WP_018026761.1, 173 aa), CEQ07_RS07420 (WP_105885503.1, 209 aa)
- UraA, Xanthine/uracil permease (COG2233): CEQ07_RS03255 (WP_192574381.1, 422 aa)
